Pathway: Carbon fixation in photosynthetic organisms - Tetragenococcus koreensis
KEGG pathway tkr00710
Organism: Tetragenococcus koreensis (Prokaryotes > Bacteria > Bacilli > Tetragenococcus)
Genes are placed on KEGG's reference pathway by orthology. The organism may not use every step.
Class: Metabolism > Energy metabolism

[Reductive pentose phosphate cycle (Calvin cycle) (module M00165, partly present)]
Step 1: CO2 + D-Ribulose 1,5-bisphosphate => 3-Phospho-D-glycerate. Reaction R00024. No gene is listed for this step.
Step 2: 3-Phospho-D-glycerate => 3-Phospho-D-glyceroyl phosphate. ATP + 3-Phospho-D-glycerate <=> ADP + 3-Phospho-D-glyceroyl phosphate (R01512, EC 2.7.2.3). Catalysed by phosphoglycerate kinase: pgk (C7K43_05315).
Step 3: 3-Phospho-D-glyceroyl phosphate => D-Glyceraldehyde 3-phosphate. D-Glyceraldehyde 3-phosphate + Orthophosphate + NAD+ <=> 3-Phospho-D-glyceroyl phosphate + NADH + H+ (R01061, EC 1.2.1.12). Catalysed by glyceraldehyde 3-phosphate dehydrogenase (phosphorylating): gap (C7K43_05320).
Step 4: D-Glyceraldehyde 3-phosphate <=> Glycerone phosphate (R01015, EC 5.3.1.1). Catalysed by triosephosphate isomerase (TIM): C7K43_06215, C7K43_05310.
Step 5: D-Glyceraldehyde 3-phosphate + Glycerone phosphate => D-Fructose 1,6-bisphosphate. D-Fructose 1,6-bisphosphate <=> Glycerone phosphate + D-Glyceraldehyde 3-phosphate (R01068, EC 4.1.2.13). Catalysed by fructose-bisphosphate aldolase, class I: C7K43_04500; fructose-bisphosphate aldolase, class II: fba (C7K43_06270), C7K43_11910, C7K43_12250.
Step 6: D-Fructose 1,6-bisphosphate => D-Fructose 6-phosphate. D-Fructose 1,6-bisphosphate + H2O <=> D-Fructose 6-phosphate + Orthophosphate (R00762, EC 3.1.3.11). Catalysed by fructose-1,6-bisphosphatase III: C7K43_10470.
Step 7: D-Fructose 6-phosphate + D-Glyceraldehyde 3-phosphate <=> D-Erythrose 4-phosphate + D-Xylulose 5-phosphate (R01067, EC 2.2.1.1). Catalysed by transketolase: C7K43_01795, C7K43_01800, tkt (C7K43_02945), tkt (C7K43_11620).
Step 8: D-Erythrose 4-phosphate + Glycerone phosphate => Sedoheptulose 1,7-bisphosphate. Sedoheptulose 1,7-bisphosphate <=> Glycerone phosphate + D-Erythrose 4-phosphate (R01829, EC 4.1.2.13). Catalysed by fructose-bisphosphate aldolase, class I: C7K43_04500; fructose-bisphosphate aldolase, class II: fba, C7K43_11910, C7K43_12250.
Step 9: From the product of step 7: D-Erythrose 4-phosphate + D-Fructose 6-phosphate => Sedoheptulose 7-phosphate + D-Glyceraldehyde 3-phosphate. Reaction R08575. No gene is listed for this step.
Step 10: From the product of step 8: Sedoheptulose 1,7-bisphosphate => Sedoheptulose 7-phosphate. Reaction R01845. No gene is listed for this step.
Step 11: Sedoheptulose 7-phosphate + D-Glyceraldehyde 3-phosphate <=> D-Ribose 5-phosphate + D-Xylulose 5-phosphate (R01641, EC 2.2.1.1). Catalysed by transketolase: C7K43_01795, C7K43_01800, tkt.
Step 12: D-Ribose 5-phosphate <=> D-Ribulose 5-phosphate (R01056, EC 5.3.1.6). Catalysed by ribose 5-phosphate isomerase A: C7K43_08000; ribose 5-phosphate isomerase B: rpiB (C7K43_01570).
Step 13: From the product of step 11: D-Xylulose 5-phosphate => D-Ribulose 5-phosphate. D-Ribulose 5-phosphate <=> D-Xylulose 5-phosphate (R01529, EC 5.1.3.1). Catalysed by ribulose-phosphate 3-epimerase: rpe (C7K43_01625), C7K43_10770, C7K43_12580.
Step 14: D-Ribulose 5-phosphate => D-Ribulose 1,5-bisphosphate. Reaction R01523. No gene is listed for this step.

[Further reactions]
  Pyruvate => Phosphoenolpyruvate. ATP + Pyruvate + Orthophosphate <=> AMP + Phosphoenolpyruvate + Diphosphate (R00206, EC 2.7.9.1). Catalysed by pyruvate, orthophosphate dikinase: ppdK (C7K43_08485).
  Oxaloacetate => Phosphoenolpyruvate. ATP + Oxaloacetate <=> ADP + Phosphoenolpyruvate + CO2 (R00341, EC 4.1.1.49). Catalysed by phosphoenolpyruvate carboxykinase (ATP): C7K43_07260.
